Organism: Calcarius ornatus. Proteins placed by automatic annotation (unreviewed entries).

Member: purine-nucleoside phosphorylase (EC 2.4.2.1). Genes: Pnp (CALORN_R05981, A0A851ZXA9)
  inosine + phosphate = alpha-D-ribose 1-phosphate + hypoxanthine [RHEA:27646]
  guanosine + phosphate = alpha-D-ribose 1-phosphate + guanine [RHEA:13233]
  2'-deoxyinosine + phosphate = 2-deoxy-alpha-D-ribose 1-phosphate + hypoxanthine [RHEA:27750]
  2'-deoxyguanosine + phosphate = 2-deoxy-alpha-D-ribose 1-phosphate + guanine [RHEA:27738]

Pathway: purine nucleoside salvage (purine metabolism) in Calcarius ornatus.
